palmitate biosynthesis II (type II fatty acid synthase) in Ectocarpus fasciculatus
Subsystem of 16bestgem Ectocarpus fasciculatus MALE, a genome-scale metabolic model of Ectocarpus fasciculatus. It holds 31 reactions and 47 genes.

1. acetoacetyl-[acyl-carrier protein] reductase (RXN-9514)
   an acetoacetyl-[acp] + NADPH + H+ => a (3R)-3-hydroxybutanoyl-[acp] + NADP+  (cytosol)
   Genes: (E_fasciculatus_M_contig4_12163_1) or (E_fasciculatus_M_contig6_15456_1) or (E_fasciculatus_M_contig50_14208_1) or (E_fasciculatus_M_contig125_2366_1) or (E_fasciculatus_M_contig33_10932_1) or (E_fasciculatus_M_contig2_6375_1) or (E_fasciculatus_M_contig4_12163_1 and E_fasciculatus_M_contig125_2366_1) or (E_fasciculatus_M_contig235_7889_1 and E_fasciculatus_M_contig72_16950_1 and E_fasciculatus_M_contig180_5480_1 and E_fasciculatus_M_contig145_3630_1 and E_fasciculatus_M_contig72_16949_1 and E_fasciculatus_M_contig148_3745_1 and E_fasciculatus_M_contig145_3635_1) or (E_fasciculatus_M_contig13_2702_1)

2. (3R)-3-hydroxybutanoyl-[acyl-carrier-protein] hydratase (4.2.1.58-RXN)
   a (3R)-3-hydroxybutanoyl-[acp] => H2O + a (2E)-but-2-enoyl-[acp]  (cytosol)
   Genes: E_fasciculatus_M_contig39_11955_1

3. crotonyl-[acp] reductase (RXN-9657)
   a (2E)-but-2-enoyl-[acp] + NADH + H+ => a butanoyl-[acp] + NAD+  (cytosol)
   Genes: (E_fasciculatus_M_contig36_11443_1) or (E_fasciculatus_M_contig29_9591_1) or (E_fasciculatus_M_contig238_7932_1)

4. 3-oxo-hexanoyl-[acyl-carrier protein] synthase (RXN-9516)
   a butanoyl-[acp] + a malonyl-[acp] + H+ => a 3-oxohexanoyl-[acp] + CO2 + a soluble [acyl-carrier protein]  (cytosol)
   Genes: (E_fasciculatus_M_contig266_8875_1) or (E_fasciculatus_M_contig36_11479_1) or (E_fasciculatus_M_contig3_10102_1) or (E_fasciculatus_M_contig408_12613_1 and E_fasciculatus_M_contig408_12612_1 and E_fasciculatus_M_contig221_7466_1 and E_fasciculatus_M_contig40_12471_1 and E_fasciculatus_M_contig181_5493_1 and E_fasciculatus_M_contig308_10365_1 and E_fasciculatus_M_contig221_7459_1) or (E_fasciculatus_M_contig3_10102_1 and E_fasciculatus_M_contig36_11479_1 and E_fasciculatus_M_contig266_8875_1) or (E_fasciculatus_M_contig3_10102_1 and E_fasciculatus_M_contig266_8875_1) or (E_fasciculatus_M_contig64_15902_1) or (E_fasciculatus_M_contig3_10101_1) or (E_fasciculatus_M_contig194_6078_1) or (E_fasciculatus_M_contig3_10110_1)

5. 3-hydroxyhexanoyl-[acyl-carrier protein] reductase (RXN-9518)
   a 3-oxohexanoyl-[acp] + NADPH + H+ => a (3R)-3-hydroxyhexanoyl-[acp] + NADP+  (cytosol)
   Genes: (E_fasciculatus_M_contig4_12163_1) or (E_fasciculatus_M_contig6_15456_1) or (E_fasciculatus_M_contig50_14208_1) or (E_fasciculatus_M_contig125_2366_1) or (E_fasciculatus_M_contig33_10932_1) or (E_fasciculatus_M_contig13_2702_1) or (E_fasciculatus_M_contig2_6375_1) or (E_fasciculatus_M_contig4_12163_1 and E_fasciculatus_M_contig125_2366_1) or (E_fasciculatus_M_contig235_7889_1 and E_fasciculatus_M_contig72_16950_1 and E_fasciculatus_M_contig180_5480_1 and E_fasciculatus_M_contig145_3630_1 and E_fasciculatus_M_contig72_16949_1 and E_fasciculatus_M_contig148_3745_1 and E_fasciculatus_M_contig145_3635_1)

6. (3R)-3-Hydroxybutanoyl-[acyl-carrier-protein] hydro-lyase (RXN-9520)
   a (3R)-3-hydroxyhexanoyl-[acp] => a (2E)-hex-2-enoyl-[acp] + H2O  (cytosol)
   Genes: E_fasciculatus_M_contig39_11955_1

7. trans hex-2-enoyl-[acp]-reductase (RXN-9658)
   a (2E)-hex-2-enoyl-[acp] + NADH + H+ => NAD+ + a hexanoyl-[acp]  (cytosol)
   Genes: (E_fasciculatus_M_contig29_9591_1) or (E_fasciculatus_M_contig36_11443_1) or (E_fasciculatus_M_contig238_7932_1)

8. 3-oxo-octanoyl-[acyl-carrier protein] synthase (RXN-9523)
   a hexanoyl-[acp] + a malonyl-[acp] + H+ => a 3-oxooctanoyl-[acp] + a soluble [acyl-carrier protein] + CO2  (cytosol)
   Genes: (E_fasciculatus_M_contig266_8875_1) or (E_fasciculatus_M_contig36_11479_1) or (E_fasciculatus_M_contig3_10102_1) or (E_fasciculatus_M_contig408_12613_1 and E_fasciculatus_M_contig408_12612_1 and E_fasciculatus_M_contig221_7466_1 and E_fasciculatus_M_contig40_12471_1 and E_fasciculatus_M_contig181_5493_1 and E_fasciculatus_M_contig308_10365_1 and E_fasciculatus_M_contig221_7459_1) or (E_fasciculatus_M_contig3_10102_1 and E_fasciculatus_M_contig36_11479_1 and E_fasciculatus_M_contig266_8875_1) or (E_fasciculatus_M_contig3_10102_1 and E_fasciculatus_M_contig266_8875_1) or (E_fasciculatus_M_contig64_15902_1) or (E_fasciculatus_M_contig3_10101_1) or (E_fasciculatus_M_contig194_6078_1) or (E_fasciculatus_M_contig3_10110_1)

9. 3-oxo-octanoyl-[acyl-carrier protein] reductase (RXN-9524)
   a 3-oxooctanoyl-[acp] + NADPH + H+ => a (3R)-3-hydroxyoctanoyl-[acp] + NADP+  (cytosol)
   Genes: (E_fasciculatus_M_contig6_15456_1) or (E_fasciculatus_M_contig50_14208_1) or (E_fasciculatus_M_contig4_12163_1) or (E_fasciculatus_M_contig125_2366_1) or (E_fasciculatus_M_contig33_10932_1) or (E_fasciculatus_M_contig4_12163_1 and E_fasciculatus_M_contig125_2366_1) or (E_fasciculatus_M_contig2_6375_1) or (E_fasciculatus_M_contig235_7889_1 and E_fasciculatus_M_contig72_16950_1 and E_fasciculatus_M_contig180_5480_1 and E_fasciculatus_M_contig145_3630_1 and E_fasciculatus_M_contig72_16949_1 and E_fasciculatus_M_contig148_3745_1 and E_fasciculatus_M_contig145_3635_1) or (E_fasciculatus_M_contig13_2702_1)

10. (3R)-3-hydroxyoctanoyl-[acyl-carrier protein] hydro-lyase (oct-2-enoyl-[acyl-carrier protein]-forming) (4.2.1.59-RXN)
   a (3R)-3-hydroxyoctanoyl-[acp] => a (2E)-oct-2-enoyl-[acp] + H2O  (cytosol)
   Genes: E_fasciculatus_M_contig39_11955_1

11. trans oct-2-enoyl-[acp] reductase (RXN-9659)
   a (2E)-oct-2-enoyl-[acp] + NADH + H+ => an octanoyl-[acp] + NAD+  (cytosol)
   Genes: (E_fasciculatus_M_contig36_11443_1) or (E_fasciculatus_M_contig29_9591_1) or (E_fasciculatus_M_contig238_7932_1)

12. 3-oxo-decanoyl-[acyl-carrier protein] synthase (RXN-9527)
   an octanoyl-[acp] + a malonyl-[acp] + H+ => a 3-oxodecanoyl-[acp] + CO2 + a soluble [acyl-carrier protein]  (cytosol)
   Genes: (E_fasciculatus_M_contig3_10102_1) or (E_fasciculatus_M_contig36_11479_1) or (E_fasciculatus_M_contig266_8875_1) or (E_fasciculatus_M_contig3_10102_1 and E_fasciculatus_M_contig266_8875_1) or (E_fasciculatus_M_contig3_10110_1)

13. 3-oxo-decanoyl-[acyl-carrier protein] reductase (RXN-9528)
   a 3-oxodecanoyl-[acp] + H+ + NADPH => a (3R)-3-hydroxydecanoyl-[acp] + NADP+  (cytosol)
   Genes: (E_fasciculatus_M_contig4_12163_1) or (E_fasciculatus_M_contig6_15456_1) or (E_fasciculatus_M_contig50_14208_1) or (E_fasciculatus_M_contig125_2366_1) or (E_fasciculatus_M_contig33_10932_1) or (E_fasciculatus_M_contig2_6375_1) or (E_fasciculatus_M_contig4_12163_1 and E_fasciculatus_M_contig125_2366_1) or (E_fasciculatus_M_contig235_7889_1 and E_fasciculatus_M_contig72_16950_1 and E_fasciculatus_M_contig180_5480_1 and E_fasciculatus_M_contig145_3630_1 and E_fasciculatus_M_contig72_16949_1 and E_fasciculatus_M_contig148_3745_1 and E_fasciculatus_M_contig145_3635_1) or (E_fasciculatus_M_contig13_2702_1)

14. (3R)-3-hydroxydecanoyl-[acyl-carrier protein] hydro-lyase (RXN-9655)
   a (3R)-3-hydroxydecanoyl-[acp] => a (2E)-dec-2-enoyl-[acp] + H2O  (cytosol)
   Genes: E_fasciculatus_M_contig39_11955_1

15. trans-Δ2-decenoyl-[acp]-reductase (RXN-9660)
   a (2E)-dec-2-enoyl-[acp] + NADH + H+ => a decanoyl-[acp] + NAD+  (cytosol)
   Genes: (E_fasciculatus_M_contig36_11443_1) or (E_fasciculatus_M_contig29_9591_1) or (E_fasciculatus_M_contig238_7932_1)

16. 3-oxo-dodecanoyl-[acyl-carrier protein] synthase (RXN-9531)
   a decanoyl-[acp] + a malonyl-[acp] + H+ => a 3-oxododecanoyl-[acp] + CO2 + a soluble [acyl-carrier protein]  (cytosol)
   Genes: (E_fasciculatus_M_contig266_8875_1) or (E_fasciculatus_M_contig36_11479_1) or (E_fasciculatus_M_contig3_10102_1) or (E_fasciculatus_M_contig3_10102_1 and E_fasciculatus_M_contig266_8875_1) or (E_fasciculatus_M_contig3_10110_1)

17. 3-oxo-dodecanoyl-[acyl-carrier protein] reductase (RXN-9532)
   a 3-oxododecanoyl-[acp] + NADPH + H+ => NADP+ + a (3R)-3-hydroxydodecanoyl-[acp]  (cytosol)
   Genes: (E_fasciculatus_M_contig6_15456_1) or (E_fasciculatus_M_contig4_12163_1 and E_fasciculatus_M_contig125_2366_1) or (E_fasciculatus_M_contig2_6375_1) or (E_fasciculatus_M_contig235_7889_1 and E_fasciculatus_M_contig72_16950_1 and E_fasciculatus_M_contig180_5480_1 and E_fasciculatus_M_contig145_3630_1 and E_fasciculatus_M_contig72_16949_1 and E_fasciculatus_M_contig148_3745_1 and E_fasciculatus_M_contig145_3635_1) or (E_fasciculatus_M_contig50_14208_1) or (E_fasciculatus_M_contig4_12163_1) or (E_fasciculatus_M_contig125_2366_1) or (E_fasciculatus_M_contig33_10932_1) or (E_fasciculatus_M_contig13_2702_1)

18. (3R)-3-Hydroxybutanoyl-[acyl-carrier-protein] hydro-lyase (RXN-9533)
   a (3R)-3-hydroxydodecanoyl-[acp] => a (2E)-dodec-2-enoyl-[acp] + H2O  (cytosol)
   Genes: E_fasciculatus_M_contig39_11955_1

19. trans dodec-2-enoyl-[acp] reductase (RXN-9661)
   a (2E)-dodec-2-enoyl-[acp] + NADH + H+ => a dodecanoyl-[acp] + NAD+  (cytosol)
   Genes: (E_fasciculatus_M_contig36_11443_1) or (E_fasciculatus_M_contig29_9591_1) or (E_fasciculatus_M_contig238_7932_1)

20. Dodecanoyl-[acyl-carrier-protein] hydrolase (3.1.2.21-RXN)
   a dodecanoyl-[acp] + H2O => a soluble [acyl-carrier protein] + laurate + H+  (cytosol)
   Genes: (E_fasciculatus_M_contig137_3078_1) or (E_fasciculatus_M_contig183_5556_1) or (E_fasciculatus_M_contig2_6423_1) or (E_fasciculatus_M_contig2_6423_1 and E_fasciculatus_M_contig137_3078_1)

21. fatty-acid--CoA ligase (dodecanoate), peroxisomal (RXN-16393)
   laurate + CoA + ATP => lauroyl-CoA + diphosphate + AMP  (cytosol)
   Genes: (E_fasciculatus_M_contig43_13001_1) or (E_fasciculatus_M_contig206_6844_1) or (E_fasciculatus_M_contig206_6840_1) or (E_fasciculatus_M_contig19_5877_1) or (E_fasciculatus_M_contig13_2617_1) or (E_fasciculatus_M_contig13_2662_1) or (E_fasciculatus_M_contig63_15826_1) or (E_fasciculatus_M_contig58_15035_1) or (E_fasciculatus_M_contig152_4088_1) or (E_fasciculatus_M_contig206_6840_1 and E_fasciculatus_M_contig206_6844_1) or (E_fasciculatus_M_contig56_14845_1 and E_fasciculatus_M_contig56_14844_1) or (E_fasciculatus_M_contig24_8006_1)

22. dodecanoyl-[acyl-carrier-protein]:malonyl-[acyl-carrier-protein] (RXN-9535)
   a dodecanoyl-[acp] + a malonyl-[acp] + H+ => a 3-oxotetradecanoyl-[acp] + CO2 + a soluble [acyl-carrier protein]  (cytosol)
   Genes: (E_fasciculatus_M_contig266_8875_1) or (E_fasciculatus_M_contig3_10102_1) or (E_fasciculatus_M_contig36_11479_1) or (E_fasciculatus_M_contig3_10102_1 and E_fasciculatus_M_contig266_8875_1) or (E_fasciculatus_M_contig3_10110_1)

23. 3-oxo-meristoyl-[acyl-carrier protein] reductase (RXN-9536)
   a 3-oxotetradecanoyl-[acp] + NADPH + H+ => a (3R)-3-hydroxytetradecanoyl-[acp] + NADP+  (cytosol)
   Genes: (E_fasciculatus_M_contig4_12163_1) or (E_fasciculatus_M_contig6_15456_1) or (E_fasciculatus_M_contig50_14208_1) or (E_fasciculatus_M_contig125_2366_1) or (E_fasciculatus_M_contig33_10932_1) or (E_fasciculatus_M_contig2_6375_1) or (E_fasciculatus_M_contig4_12163_1 and E_fasciculatus_M_contig125_2366_1) or (E_fasciculatus_M_contig235_7889_1 and E_fasciculatus_M_contig72_16950_1 and E_fasciculatus_M_contig180_5480_1 and E_fasciculatus_M_contig145_3630_1 and E_fasciculatus_M_contig72_16949_1 and E_fasciculatus_M_contig148_3745_1 and E_fasciculatus_M_contig145_3635_1) or (E_fasciculatus_M_contig13_2702_1)

24. (3R)-3-Hydroxypalmitoyl-[acyl-carrier-protein] hydro-lyase (RXN-9537)
   a (3R)-3-hydroxytetradecanoyl-[acp] => a (2E)-tetradec-2-enoyl-[acp] + H2O  (cytosol)
   Genes: E_fasciculatus_M_contig39_11955_1

25. trans tetradec-2-enoyl-[acp] reductase (RXN-9662)
   a (2E)-tetradec-2-enoyl-[acp] + NADH + H+ => a myristoyl-[acp] + NAD+  (cytosol)
   Genes: (E_fasciculatus_M_contig36_11443_1) or (E_fasciculatus_M_contig29_9591_1) or (E_fasciculatus_M_contig238_7932_1)

26. 3-oxo-palmitoyl-[acyl-carrier protein] synthase (RXN-9539)
   a myristoyl-[acp] + a malonyl-[acp] + H+ => a 3-oxohexadecanoyl-[acp] + CO2 + a soluble [acyl-carrier protein]  (cytosol)
   Genes: (E_fasciculatus_M_contig266_8875_1) or (E_fasciculatus_M_contig36_11479_1) or (E_fasciculatus_M_contig3_10102_1) or (E_fasciculatus_M_contig3_10102_1 and E_fasciculatus_M_contig266_8875_1) or (E_fasciculatus_M_contig3_10110_1)

27. 3-oxo-palmitoyl-[acyl-carrier protein] reductase (RXN-9540)
   a 3-oxohexadecanoyl-[acp] + NADPH + H+ => a (3R)-3-hydroxyhexadecanoyl-[acp] + NADP+  (cytosol)
   Genes: (E_fasciculatus_M_contig50_14208_1) or (E_fasciculatus_M_contig33_10932_1) or (E_fasciculatus_M_contig4_12163_1) or (E_fasciculatus_M_contig125_2366_1) or (E_fasciculatus_M_contig6_15456_1) or (E_fasciculatus_M_contig2_6375_1)

28. (3R)-3-hydroxypalmitoyl-[acyl-carrier protein] hydro-lyase (hexadec-2-enoyl-[acyl-carrier protein]-forming) (4.2.1.61-RXN)
   a (3R)-3-hydroxyhexadecanoyl-[acp] => H2O + a (2E)-hexadec-2-enoyl-[acp]  (cytosol)
   Genes: E_fasciculatus_M_contig39_11955_1

29. trans hexadecenoyl-[acp] reductase (RXN-9663)
   a (2E)-hexadec-2-enoyl-[acp] + NADH + H+ => a palmitoyl-[acp] + NAD+  (cytosol)
   Genes: (E_fasciculatus_M_contig36_11443_1) or (E_fasciculatus_M_contig29_9591_1) or (E_fasciculatus_M_contig238_7932_1)

30. fatty-acyl-ACP hydrolase (RXN-9549)
   a palmitoyl-[acp] + H2O => palmitate + a soluble [acyl-carrier protein] + H+  (cytosol)
   Genes: (E_fasciculatus_M_contig137_3078_1) or (E_fasciculatus_M_contig183_5556_1) or (E_fasciculatus_M_contig2_6423_1) or (E_fasciculatus_M_contig2_6423_1 and E_fasciculatus_M_contig137_3078_1)

31. Palmitate:CoA ligase (AMP-forming) (RXN-9623)
   palmitate + CoA + ATP => palmitoyl-CoA + diphosphate + AMP  (cytosol)
   Genes: (E_fasciculatus_M_contig19_5877_1) or (E_fasciculatus_M_contig206_6840_1 and E_fasciculatus_M_contig206_6844_1) or (E_fasciculatus_M_contig13_2617_1) or (E_fasciculatus_M_contig58_15035_1) or (E_fasciculatus_M_contig43_13001_1) or (E_fasciculatus_M_contig206_6844_1) or (E_fasciculatus_M_contig63_15826_1) or (E_fasciculatus_M_contig13_2662_1) or (E_fasciculatus_M_contig206_6840_1) or (E_fasciculatus_M_contig24_8006_1) or (E_fasciculatus_M_contig152_4088_1) or (E_fasciculatus_M_contig56_14845_1 and E_fasciculatus_M_contig56_14844_1)

Genes: E_fasciculatus_M_contig137_3078_1, E_fasciculatus_M_contig183_5556_1, E_fasciculatus_M_contig2_6423_1, E_fasciculatus_M_contig39_11955_1, E_fasciculatus_M_contig43_13001_1, E_fasciculatus_M_contig206_6844_1, E_fasciculatus_M_contig206_6840_1, E_fasciculatus_M_contig19_5877_1, E_fasciculatus_M_contig13_2617_1, E_fasciculatus_M_contig13_2662_1, E_fasciculatus_M_contig63_15826_1, E_fasciculatus_M_contig58_15035_1, E_fasciculatus_M_contig152_4088_1, E_fasciculatus_M_contig56_14845_1, E_fasciculatus_M_contig56_14844_1, E_fasciculatus_M_contig24_8006_1, E_fasciculatus_M_contig4_12163_1, E_fasciculatus_M_contig6_15456_1, E_fasciculatus_M_contig50_14208_1, E_fasciculatus_M_contig125_2366_1, E_fasciculatus_M_contig33_10932_1, E_fasciculatus_M_contig2_6375_1, E_fasciculatus_M_contig235_7889_1, E_fasciculatus_M_contig72_16950_1, E_fasciculatus_M_contig180_5480_1, E_fasciculatus_M_contig145_3630_1, E_fasciculatus_M_contig72_16949_1, E_fasciculatus_M_contig148_3745_1, E_fasciculatus_M_contig145_3635_1, E_fasciculatus_M_contig13_2702_1, E_fasciculatus_M_contig266_8875_1, E_fasciculatus_M_contig36_11479_1, E_fasciculatus_M_contig3_10102_1, E_fasciculatus_M_contig408_12613_1, E_fasciculatus_M_contig408_12612_1, E_fasciculatus_M_contig221_7466_1, E_fasciculatus_M_contig40_12471_1, E_fasciculatus_M_contig181_5493_1, E_fasciculatus_M_contig308_10365_1, E_fasciculatus_M_contig221_7459_1, E_fasciculatus_M_contig64_15902_1, E_fasciculatus_M_contig3_10101_1, E_fasciculatus_M_contig194_6078_1, E_fasciculatus_M_contig3_10110_1, E_fasciculatus_M_contig36_11443_1, E_fasciculatus_M_contig29_9591_1, E_fasciculatus_M_contig238_7932_1